One subsystem of EMBL GEMs Aromatoleum aromaticum EbN1, a genome-scale metabolic model of Aromatoleum aromaticum EbN1: 32 reactions and 12 genes.
The model file names no subsystems; reactions are grouped by the subsystem or pathway that their identifiers have in BiGG, VMH, KEGG or MetaCyc, so a group may be only a fragment of its pathway.

1. 3,4DHBZt2
   3,4-Dihydroxybenzoate [extracellular space] <=> 3,4-Dihydroxybenzoate [periplasm]

2. 3-methylbutanoic acid transport via diffusion (extracellular to periplasm)
   3-Methylbutanoic acid [extracellular space] <=> 3-Methylbutanoic acid [periplasm]
   Genes: WP_011236442.1 or WP_011254811.1

3. 4-Hydroxybenzoate transport (extracellular)
   4-Hydroxybenzoate [extracellular space] <=> 4-Hydroxybenzoate [periplasm]
   Genes: WP_011236442.1 or WP_011254811.1

4. Arsenate transporter (extracellular to periplasm)
   Arsenate [extracellular space] <=> Arsenate [periplasm]
   Genes: WP_011236442.1 or WP_011254811.1

5. Benzoate transport via diffusion (extracellular to periplasm)
   Benzoate [extracellular space] <=> Benzoate [periplasm]
   Genes: WP_011236442.1 or WP_011254811.1

6. CHOLS LPAREN ex RPAREN
   Choline sulfate [extracellular space] <=> Choline sulfate [periplasm]
   Genes: WP_011236335.1

7. Chloramphenicol transport via TolC system
   Chloramphenicol [periplasm] + H+ [periplasm] => H+ [cytosol] + Chloramphenicol [extracellular space]
   Genes: WP_011236744.1 and WP_011236935.1 and WP_011236936.1

8. Cromate transport via diffusion (extracellular to periplasm)
   Chromate [extracellular space] <=> Chromate [periplasm]
   Genes: WP_011236442.1 or WP_011254811.1

9. Fatty acid (dodecanoate) transport via facilitated irreversible diffusion (extracellular to periplasm)
   Dodecanoate (n-C12:0) [extracellular space] => Dodecanoate (n-C12:0) [periplasm]
   Genes: WP_011237127.1

10. Doxorubicin transport via TolC system
   Doxorubicin [periplasm] + H+ [periplasm] => H+ [cytosol] + Doxorubicin [extracellular space]
   Genes: WP_011236744.1 and WP_011236935.1 and WP_011236936.1

11. Ferulate transport via diffusion  extracellular to periplasm
   Ferulate [extracellular space] <=> Ferulate [periplasm]

12. Fusidic acid transport via TolC system
   Fusidic acid [periplasm] + H+ [periplasm] => H+ [cytosol] + Fusidic acid [extracellular space]
   Genes: WP_011236744.1 and WP_011236935.1 and WP_011236936.1

13. Guanine transport via diffusion (extracellular to periplasm)
   Guanine [extracellular space] <=> Guanine [periplasm]
   Genes: WP_011236442.1 or WP_011254811.1

14. Hexadecanoate transport via facilitated irreversible diffusion (extracellular to periplasm)
   Hexadecanoate (n-C16:0) [extracellular space] => Hexadecanoate (n-C16:0) [periplasm]
   Genes: WP_011237127.1

15. Hexadecenoate transport via facilitated irreversible diffusion (extracellular to periplasm)
   Hexadecenoate (n-C16:1) [extracellular space] => Hexadecenoate (n-C16:1) [periplasm]
   Genes: WP_011237127.1

16. 4-hydroxyphenylacetate transport via diffusion (extracellular to periplasm)
   4-Hydroxyphenylacetate [extracellular space] <=> 4-Hydroxyphenylacetate [periplasm]
   Genes: WP_011237033.1

17. Isobutyrate transport via diffusion (extracellular to periplasm)
   Isobutyrate [extracellular space] <=> Isobutyrate [periplasm]
   Genes: WP_011236442.1 or WP_011254811.1

18. KDO(2)-lipid IV A transport via vector (periplasm to extracellular)
   KDO(2)-lipid IV(A) [periplasm] => KDO(2)-lipid IV(A) [extracellular space]

19. Minocycline transport via TolC system
   H+ [periplasm] + Minocycline [periplasm] => H+ [cytosol] + Minocycline [extracellular space]
   Genes: WP_011236744.1 and WP_011236935.1 and WP_011236936.1

20. Octadecanoate transport via facilitated irreversible diffusion (extracellular to periplasm)
   Octadecanoate (n-C18:0) [extracellular space] => Octadecanoate (n-C18:0) [periplasm]
   Genes: WP_011237127.1

21. Octadecenoate (n-C18:1) transport via facilitated irreversible diffusion (extracellular to periplasm)
   Octadecenoate (n-C18:1) [extracellular space] => Octadecenoate (n-C18:1) [periplasm]
   Genes: WP_011237127.1

22. Oxalate:Formate antiporter (extracellular to periplasm)
   Oxalate [extracellular space] <=> Oxalate [periplasm]
   Genes: WP_011236442.1 or WP_011254811.1

23. Salmochelin S4 Fe III transport via ton system extracellular
   H+ [periplasm] + Salmochelin-S4-Fe-III [extracellular space] => H+ [cytosol] + Salmochelin-S4-Fe-III [periplasm]
   Genes: WP_011236847.1 and WP_011236849.1 and WP_011237331.1 and WP_083782955.1

24. T4HCINNM transport via diffusion  extracellular to periplasm
   Trans 4 Hydroxycinnamate [extracellular space] <=> Trans 4 Hydroxycinnamate [periplasm]

25. Tetradecanoate transport via facilitated irreversible diffusion (extracellular to periplasm)
   Tetradecanoate (n-C14:0) [extracellular space] => Tetradecanoate (n-C14:0) [periplasm]
   Genes: WP_011237127.1

26. Tetradecenoate transport via facilitated irreversible diffusion (extracellular to periplasm)
   Tetradecenoate (n-C14:1) [extracellular space] => Tetradecenoate (n-C14:1) [periplasm]
   Genes: WP_011237127.1

27. Tetracycline transport via TolC system
   H+ [periplasm] + Tetracycline [periplasm] => H+ [cytosol] + Tetracycline [extracellular space]
   Genes: WP_011236744.1 and WP_011236935.1 and WP_011236936.1

28. Vanillin transport via diffusion  extracellular to periplasm
   Vanillin [extracellular space] <=> Vanillin [periplasm]

29. Novobiocin transport via diffusion (extracellular to periplasm)
   Novobiocin [extracellular space] <=> Novobiocin [periplasm]
   Genes: none (spontaneous)

30. Novobiocin transport via TolC system
   H+ [periplasm] + Novobiocin [periplasm] => H+ [cytosol] + Novobiocin [extracellular space]
   Genes: WP_011236744.1 and WP_011236935.1 and WP_011236936.1

31. Rifampin transport via diffusion (extracellular to periplasm)
   Rifampin [extracellular space] <=> Rifampin [periplasm]
   Genes: none (spontaneous)

32. Rifampin transport via TolC system
   H+ [periplasm] + Rifampin [periplasm] => H+ [cytosol] + Rifampin [extracellular space]
   Genes: WP_011236744.1 and WP_011236935.1 and WP_011236936.1

Genes: WP_011236442.1, WP_011254811.1, WP_011236335.1, WP_011236744.1, WP_011236935.1, WP_011236936.1, WP_011237127.1, WP_011237033.1, WP_011236847.1, WP_011236849.1, WP_011237331.1, WP_083782955.1

Subsystem: Transport, Outer Membrane